GABA shunt II

Organism: Thellungiella parvula
Source: TparvulaCyc enzyme list, placed on PMN pathways by enzyme name (computationally predicted pathway/genome database)
The source copy stores no step order; order and directions below are inferred from shared metabolites.

Identifier: PWY-8346
Pathway class: 4-Aminobutanoate Degradation; L-glutamate Degradation
Sub-pathways: 4-aminobutanoate degradation I
Expected taxonomic range: Viridiplantae; Cyanobacteriota

Reaction steps:
1. L-glutamate + H+ => 4-aminobutanoate + CO2 (EC 4.1.1.15; GLUTDECARBOX-RXN)
   enzyme: glutamate decarboxylase A, encoded by TP3G15880, TP6G26900, TP5G21030, TP2G13430, TP_UN1226_001
[4-aminobutanoate degradation I]
2. 4-aminobutanoate + 2-oxoglutarate => succinate semialdehyde + L-glutamate (EC 2.6.1.19; GABATRANSAM-RXN)
   enzyme: 4-aminobutyrate aminotransferase, encoded by TP3G20000
3. succinate semialdehyde + H2O + NAD+ => succinate + NADH + 2 H+ (EC 1.2.1.24; SUCCINATE-SEMIALDEHYDE-DEHYDROGENASE-RXN)
   enzyme: succinate semialdehyde dehydrogenase (NAD+), encoded by TP5G34490
4. 2 L-glutamate + 2 oxidized ferredoxin [iron-sulfur] cluster <=> 2-oxoglutarate + L-glutamine + 2 reduced ferredoxin [iron-sulfur] cluster + 2 H+ (EC 1.4.7.1; GLUTAMATE-SYNTHASE-FERREDOXIN-RXN)
   enzyme: glutamate dehydrogenase (ferredoxin), encoded by TP4G23520, TP6G38610

Genes (9): TP3G15880, TP6G26900, TP5G21030, TP2G13430, TP_UN1226_001, TP3G20000, TP5G34490, TP4G23520, TP6G38610
